A KEGG organism pathway
Organism: Antrostomus carolinensis (chuck-will's-widow) (Eukaryotes > Animals > Birds > other Neoaves)
The steps and any description are KEGG's general ones. This genome's genes are matched to them by orthology.
Only part of this genome's gene assignments is listed here.

Reactions:
  L-Selenocysteine => L-Alanine + Hydrogen selenide. L-Selenocysteine + Reduced acceptor <=> Hydrogen selenide + L-Alanine + Acceptor (R03599, EC 4.4.1.16). Catalysed by selenocysteine lyase: SCLY (104526183).
  Hydrogen selenide => Selenophosphoric acid. ATP + Hydrogen selenide + H2O <=> AMP + Selenophosphoric acid + Orthophosphate (R03595, EC 2.7.9.3). Catalysed by selenide, water dikinase: SEPHS1 (104519020).
  Selenate => Adenylyl selenate. ATP + Selenate <=> Diphosphate + Adenylyl selenate (R04929, EC 2.7.7.4). Catalysed by 3'-phosphoadenosine 5'-phosphosulfate synthase: PAPSS2 (104526369), 104531786.
  Se-Methyl-L-selenocysteine => Methaneselenol. Se-Methyl-L-selenocysteine + H2O <=> Pyruvate + Ammonia + Methaneselenol (R09366, EC 4.4.1.1, 4.4.1.13). Catalysed by kynurenine---oxoglutarate transaminase / cysteine-S-conjugate beta-lyase / glutamine---phenylpyruvate transaminase: KYAT3 (104518902), KYAT1 (104523500); cystathionine gamma-lyase: CTH (104522664).
  Se-Methyl-L-selenocysteine => Methylselenopyruvate. Se-Methyl-L-selenocysteine + 4-Methylthio-2-oxobutanoic acid <=> Methylselenopyruvate + L-Methionine (R09373, EC 2.6.1.-). Catalysed by kynurenine---oxoglutarate transaminase / cysteine-S-conjugate beta-lyase / glutamine---phenylpyruvate transaminase: KYAT3, KYAT1.
  L-Selenocystathionine => Selenohomocysteine. L-Selenocystathionine + H2O <=> Selenohomocysteine + Ammonia + Pyruvate (R04941, EC 4.4.1.13). Catalysed by kynurenine---oxoglutarate transaminase / cysteine-S-conjugate beta-lyase / glutamine---phenylpyruvate transaminase: KYAT3, KYAT1.
  L-Selenomethionine => Methaneselenol. L-Selenomethionine + H2O <=> Methaneselenol + Ammonia + 2-Oxobutanoate (R04770, EC 4.4.1.1). Catalysed by cystathionine gamma-lyase: CTH.
  L-Selenomethionine => Selenomethionyl-tRNA(Met). ATP + L-Selenomethionine + tRNA(Met) <=> AMP + Diphosphate + Selenomethionyl-tRNA(Met) (R04773, EC 6.1.1.10). Catalysed by methionyl-tRNA synthetase: MARS2 (104519911), MARS1 (104526953).
  L-Seryl-tRNA(Sec) => O-Phosphoseryl-tRNA(Sec). L-Seryl-tRNA(Sec) + ATP <=> O-Phosphoseryl-tRNA(Sec) + ADP (R08223, EC 2.7.1.164). Catalysed by O-phosphoseryl-tRNA(Sec) kinase: PSTK (104517795).

This pathway is Selenocompound metabolism - Antrostomus carolinensis (chuck-will's-widow).
KEGG pathway acar00450
Class: Metabolism > Metabolism of other amino acids
